Organism: Yimella lutea. Proteins placed by automatic annotation (unreviewed entries).

Member: glycine hydroxymethyltransferase (EC 2.1.2.1). Genes: glyA (FB459_1348, A0A542EF03)
  (6R)-5,10-methylene-5,6,7,8-tetrahydrofolate + glycine + H2O = (6S)-5,6,7,8-tetrahydrofolate + L-serine [RHEA:15481]
Member: methylenetetrahydrofolate reductase (NADH) (EC 1.5.1.54); methylenetetrahydrofolate reductase [NAD(P)H] (EC 1.5.1.20). Genes: FB459_1704 (A0A542EG85)
  (6S)-5-methyl-5,6,7,8-tetrahydrofolate + NAD(+) = (6R)-5,10-methylene-5,6,7,8-tetrahydrofolate + NADH + H(+) [RHEA:19821]
Member: formate--tetrahydrofolate ligase (EC 6.3.4.3). Genes: fhs (FB459_1166, A0A542EEJ1)
  (6S)-5,6,7,8-tetrahydrofolate + formate + ATP = (6R)-10-formyltetrahydrofolate + ADP + phosphate [RHEA:20221]
Member: methenyltetrahydrofolate cyclohydrolase (EC 3.5.4.9); methylenetetrahydrofolate dehydrogenase (NADP(+)) (EC 1.5.1.5). Genes: folD (FB459_3187, A0A542EJW2)
  (6R)-5,10-methenyltetrahydrofolate + H2O = (6R)-10-formyltetrahydrofolate + H(+) [RHEA:23700]
  (6R)-5,10-methylene-5,6,7,8-tetrahydrofolate + NADP(+) = (6R)-5,10-methenyltetrahydrofolate + NADPH [RHEA:22812]

Pathway: tetrahydrofolate interconversion (one-carbon metabolism) in Yimella lutea.
